Sqstm1
Organism: Rattus norvegicus (translated from human by orthology)
Evidence: text mining, prediction, high-throughput screens or automatic expansion of pathway diagrams; not curated as such by hand
Identifier: O08623
Protein name: Sequestosome-1

Text-mined or predicted regulation:
- Map3k7 (Mitogen-activated protein kinase kinase kinase 7) acts on Sqstm1 [REACH, Sparser; PMID 27245349, 30332964]
- Pik3c3 (Phosphatidylinositol 3-kinase catalytic subunit type 3) acts on Sqstm1 [REACH, Sparser; PMID 28846113, 30332964]
- A6HCX9 acts on Sqstm1 [REACH; PMID 32835772]
- A6JJR8 acts on Sqstm1 [NetworKIN; PMID 17570479]
- D3ZW47 acts on Sqstm1 [REACH; PMID 30143514]
- Egf acts on Sqstm1 [BEL-Large-Corpus; PMID 17081983]
- F1M825 acts on Sqstm1 [REACH; PMID 27846364]
- Gsk3b acts on Sqstm1 [NetworKIN; PMID 17570479]
- Il6 (Interleukin-6) acts on Sqstm1 [REACH; PMID 29784660]
- Ngly1 (Peptide-N(4)-(N-acetyl-beta-glucosaminyl)asparagine amidase) acts on Sqstm1 [REACH; PMID 30533198]
- Optn acts on Sqstm1 [REACH; PMID 26611876]
- Pbrm1 acts on Sqstm1 [REACH; PMID 30499183]
- Phf2 acts on Sqstm1 [REACH; PMID 29844386]
- Tbca (Tubulin-specific chaperone A) acts on Sqstm1 [REACH; PMID 27846364]
- Trim23 acts on Sqstm1 [REACH; PMID 28871090]
- Nr1h4 induces transcription of Sqstm1 [ExTRI; PMID 15905404, 22952826]
- Atf4 (Cyclic AMP-dependent transcription factor ATF-4) induces transcription of Sqstm1 [ExTRI; PMID 18458112]
- D3ZGG0 induces transcription of Sqstm1 [ExTRI; PMID 9254907]
- Hbp1 induces transcription of Sqstm1 [ARACNe-GTEx, ExTRI, ReMap, DoRothEA confidence C; PMID 20927132]
- Neurod1 (Neurogenic differentiation factor 1) induces transcription of Sqstm1 [ExTRI, ReMap, DoRothEA confidence D; PMID 21401746]
- Nr2c2 induces transcription of Sqstm1 [ExTRI; PMID 18388194]
- Sp3 induces transcription of Sqstm1 [ExTRI; PMID 12736330]
- Tcf20 induces transcription of Sqstm1 [ExTRI; PMID 24416372]
- Tp53 (Cellular tumor antigen p53) induces transcription of Sqstm1 [ExTRI; PMID 15625236]
- Transcription factors without a cited paper, each regulates transcription of Sqstm1: A0A0G2K7Q3, A0A8I5ZJF5, A0A8I6AE94, A0A8I6AMA1, A6HRJ3, A6HTZ6, A6KIC0, Arid2, Bcl11a, Bhlhe40, Cebpd, E2f6, Etv4, Foxj2, Foxk2, Foxp2, Hinfp, Irf9, Kdm5b, Klf1, Klf5, Maf, Max, Maz, Mbd1, Mbd3, Mnt, Mxi1, Nrf1, Pax5, Rara, Six5, Smad1, Smad5, Snapc4, Sox6, Sox9, Sp4, Srebf1, Tbp, Tead2, Tfdp1, Tgif2, Thap1, Usf2, Yy1, Zeb1, Zfp644, Zfp658, Zfx, Zkscan1 [ReMap, DoRothEA confidence D]; A0A8I5ZMQ8, Foxa1, Foxp1, Hnf4a, Mitf, Tfap2c [PAZAR, DoRothEA confidence D]; A6IBW0 [ENCODE-proximal]; A6JL80 [HOCOMOCO, PAZAR, ReMap, DoRothEA confidence B]; Bach2 [HOCOMOCO, JASPAR, ReMap, DoRothEA confidence C]; Cux1, Nfe2l1, Nr1h2, Zhx2 [ARACNe-GTEx, ReMap, DoRothEA confidence C]; E2f4, Egr1 [PAZAR, ReMap, DoRothEA confidence B]; Fos [JASPAR, PAZAR, DoRothEA confidence C]
- Phosphorylation at Thr266 by Pbrm1 [REACH; PMID 30499183]; A6JJR8 [KEA; PMID 17570479]
- Phosphorylation at Ser269 by Pbrm1 [REACH; PMID 30499183]; Cdk2 [KEA; PMID 17570479]; Gsk3b [KEA; PMID 17570479]
- Phosphorylation at Ser348 by A6IH00 [REACH, Sparser; PMID 27846364, 31702465]; Pik3c3 [REACH, Sparser; PMID 28846113, 30332964]; Lrrk2 [Sparser; PMID 27631370]; Snca [REACH; PMID 27846364]; Sqstm1 [REACH; PMID 27846364]; Ngly1 [REACH; PMID 30533198]; Tfeb [REACH; PMID 31586112]; D3ZW47 [REACH; PMID 30143514]; Phf2 [REACH; PMID 29844386]; Nfe2l2 [REACH; PMID 33875681]; Il6 [REACH; PMID 29784660]
- Phosphorylation at Ser402 by Optn [REACH; PMID 26611876]; Sesn2 [REACH, Sparser; PMID 27404485]; Tbca [REACH; PMID 27846364]; F1M825 [REACH; PMID 27846364]; A6HCX9 [REACH; PMID 32835772]; Trim23 [REACH; PMID 28871090]; Lrrk2 [Sparser; PMID 27631370]